Galactose metabolism in Streptomyces mexicanus

Class: Carbohydrate metabolism. Proteins placed by automatic annotation (unreviewed entries).

Member: galactokinase (EC 2.7.1.6). Genes: galK (H1R13_30745, A0A7X1I6I7)
  alpha-D-galactose + ATP = alpha-D-galactose 1-phosphate + ADP + H(+) [RHEA:13553]
Member: UDP-glucose--hexose-1-phosphate uridylyltransferase (EC 2.7.7.12). Genes: galT (H1R13_30755, A0A7X1LTX3)
  alpha-D-galactose 1-phosphate + UDP-alpha-D-glucose = alpha-D-glucose 1-phosphate + UDP-alpha-D-galactose [RHEA:13989]
Member: UDP-glucose 4-epimerase (EC 5.1.3.2). Genes: galE (H1R13_24550, A0A7X1I4A0), galE (H1R13_30750, A0A7X1I6G3)
  UDP-alpha-D-glucose = UDP-alpha-D-galactose [RHEA:22168]
